D-tagatose 6-phosphate degradation in Dendrosporobacter quercicolus

Class: Carbohydrate metabolism. Proteins placed by automatic annotation (unreviewed entries).

Sub-pathway: D-glyceraldehyde 3-phosphate and glycerone phosphate from D-tagatose 6-phosphate
Step 1 of 2: tagatose-6-phosphate kinase (EC 2.7.1.144). Genes: SAMN04488502_107123 (A0A1G9W5K0)
  D-tagatofuranose 6-phosphate + ATP = D-tagatofuranose 1,6-bisphosphate + ADP + H(+) [RHEA:12420]
